L-histidine biosynthesis in Flaviaestuariibacter flavus

Class: Amino-acid biosynthesis. Proteins placed by automatic annotation (unreviewed entries).

Sub-pathway: L-histidine from 5-phospho-alpha-D-ribose 1-diphosphate
Step 1 of 9: ATP phosphoribosyltransferase (EC 2.4.2.17). Genes: hisG (EPD60_02660, A0A4R1BQ34)
  1-(5-phospho-beta-D-ribosyl)-ATP + diphosphate = 5-phospho-alpha-D-ribose 1-diphosphate + ATP [RHEA:18473]
Step 3 of 9: phosphoribosyl-AMP cyclohydrolase (EC 3.5.4.19); phosphoribosyl-ATP diphosphatase (EC 3.6.1.31). Genes: hisI (EPD60_11780, A0A4R1BA26)
  1-(5-phospho-beta-D-ribosyl)-5'-AMP + H2O = 1-(5-phospho-beta-D-ribosyl)-5-[(5-phospho-beta-D-ribosylamino)methylideneamino]imidazole-4-carboxamide [RHEA:20049]
  1-(5-phospho-beta-D-ribosyl)-ATP + H2O = 1-(5-phospho-beta-D-ribosyl)-5'-AMP + diphosphate + H(+) [RHEA:22828]
Step 4 of 9: 1-(5-phosphoribosyl)-5-[(5-phosphoribosylamino)methylideneamino]imidazole-4-carboxamide isomerase (EC 5.3.1.16). Genes: hisA (EPD60_11740, A0A4R1B9Z7)
  1-(5-phospho-beta-D-ribosyl)-5-[(5-phospho-beta-D-ribosylamino)methylideneamino]imidazole-4-carboxamide = 5-[(5-phospho-1-deoxy-D-ribulos-1-ylimino)methylamino]-1-(5-phospho-beta-D-ribosyl)imidazole-4-carboxamide [RHEA:15469]
Step 5 of 9: imidazole glycerol-phosphate synthase (EC 4.3.2.10). Genes: hisF (EPD60_11745, A0A4R1B9Z3)
  5-[(5-phospho-1-deoxy-D-ribulos-1-ylimino)methylamino]-1-(5-phospho-beta-D-ribosyl)imidazole-4-carboxamide + L-glutamine = D-erythro-1-(imidazol-4-yl)glycerol 3-phosphate + 5-amino-1-(5-phospho-beta-D-ribosyl)imidazole-4-carboxamide + L-glutamate + H(+) [RHEA:24793]
Step 5 of 9: imidazole glycerol-phosphate synthase (EC 4.3.2.10); glutaminase (EC 3.5.1.2). Genes: hisH (EPD60_11735, A0A4R1BA05), hisH (EPD60_09245, A0A4V2NVP0)
  5-[(5-phospho-1-deoxy-D-ribulos-1-ylimino)methylamino]-1-(5-phospho-beta-D-ribosyl)imidazole-4-carboxamide + L-glutamine = D-erythro-1-(imidazol-4-yl)glycerol 3-phosphate + 5-amino-1-(5-phospho-beta-D-ribosyl)imidazole-4-carboxamide + L-glutamate + H(+) [RHEA:24793]
  L-glutamine + H2O = L-glutamate + NH4(+) [RHEA:15889]
Step 6 of 9: imidazoleglycerol-phosphate dehydratase (EC 4.2.1.19); histidinol-phosphatase (EC 3.1.3.15). Genes: hisB (EPD60_02645, A0A4V2NX03)
  D-erythro-1-(imidazol-4-yl)glycerol 3-phosphate = 3-(imidazol-4-yl)-2-oxopropyl phosphate + H2O [RHEA:11040]
  L-histidinol phosphate + H2O = L-histidinol + phosphate [RHEA:14465]
Step 7 of 9: histidinol-phosphate transaminase (EC 2.6.1.9). Genes: hisC (EPD60_02650, A0A4R1BNY4)
  L-histidinol phosphate + 2-oxoglutarate = 3-(imidazol-4-yl)-2-oxopropyl phosphate + L-glutamate [RHEA:23744]
Step 9 of 9: histidinol dehydrogenase (EC 1.1.1.23). Genes: hisD (EPD60_02655, A0A4R1BP33)
  L-histidinol + 2 NAD(+) + H2O = L-histidine + 2 NADH + 3 H(+) [RHEA:20641]
